One subsystem of Lelliottia_amnigena_S37_bc37__testmultiplegenomes_RAST_fbamodel_SEED_model (TheMEMOLab/SalmonMicrobialGenomeAtlas_SMGA), a genome-scale metabolic model of Lelliottia amnigena: 6 reactions and 36 genes.
The model file names no subsystems; reactions are grouped by the subsystem or pathway that their identifiers have in BiGG, VMH, KEGG or MetaCyc, so a group may be only a fragment of its pathway.

- NAD + CoA + Acetaldehyde <=> NADH + Acetyl-CoA + H+ in the cytosol_0. acetaldehyde:NAD+ oxidoreductase (CoA-acetylating) (EC 1.2.1.10), encoded by (Lelliottia_amnigena_S37_bc37__testmultiplegenomes.RAST.CDS.4187 or Lelliottia_amnigena_S37_bc37__testmultiplegenomes.RAST.CDS.2997 or Lelliottia_amnigena_S37_bc37__testmultiplegenomes.RAST.CDS.2537 or Lelliottia_amnigena_S37_bc37__testmultiplegenomes.RAST.CDS.1465 or Lelliottia_amnigena_S37_bc37__testmultiplegenomes.RAST.CDS.2996 or Lelliottia_amnigena_S37_bc37__testmultiplegenomes.RAST.CDS.2536 or Lelliottia_amnigena_S37_bc37__testmultiplegenomes.RAST.CDS.4188 or Lelliottia_amnigena_S37_bc37__testmultiplegenomes.RAST.CDS.1464 or Lelliottia_amnigena_S37_bc37__testmultiplegenomes.RAST.CDS.2538) or (Lelliottia_amnigena_S37_bc37__testmultiplegenomes.RAST.CDS.4188 or Lelliottia_amnigena_S37_bc37__testmultiplegenomes.RAST.CDS.4187).
- H2O + H+ + 2-Phenylacetamide <=> NH3 + PACT in the cytosol_0. 2-phenylacetamide amidohydrolase (EC 3.5.1.4), encoded by Lelliottia_amnigena_S37_bc37__testmultiplegenomes.RAST.CDS.516 or Lelliottia_amnigena_S37_bc37__testmultiplegenomes.RAST.CDS.515 or Lelliottia_amnigena_S37_bc37__testmultiplegenomes.RAST.CDS.6154 or Lelliottia_amnigena_S37_bc37__testmultiplegenomes.RAST.CDS.6155 or Lelliottia_amnigena_S37_bc37__testmultiplegenomes.RAST.CDS.6156.
- H2O + 2-Hydroxy-6-oxonona-2,4-diene-1,9-dioate => Succinate + H+ + Oxopent-4-enoate in the cytosol_0. 2 Hydroxy 6 oxonona 2 4 diene 1 9 dioate succinylhydrolase (EC 3.7.1.-, 3.7.1.14), encoded by Lelliottia_amnigena_S37_bc37__testmultiplegenomes.RAST.CDS.475 or Lelliottia_amnigena_S37_bc37__testmultiplegenomes.RAST.CDS.476.
- H2O + 2-Hydroxy-6-ketononatrienedioate => H+ + Fumarate + Oxopent-4-enoate in the cytosol_0. 2-hydroxy-6-ketononotrienedioate hydrolase (EC 3.7.1.-, 3.7.1.14), encoded by Lelliottia_amnigena_S37_bc37__testmultiplegenomes.RAST.CDS.475 or Lelliottia_amnigena_S37_bc37__testmultiplegenomes.RAST.CDS.476.
- NAD + 4 H+ + (3S)-3-Hydroxyadipyl-CoA <=> NADH + 3-Oxoadipyl-CoA in the cytosol_0. (S)-3-hydroxyacyl-CoA:NAD+ oxidoreductase (EC 1.1.1.157, 1.1.1.35), encoded by Lelliottia_amnigena_S37_bc37__testmultiplegenomes.RAST.CDS.2011 or Lelliottia_amnigena_S37_bc37__testmultiplegenomes.RAST.CDS.2012 or Lelliottia_amnigena_S37_bc37__testmultiplegenomes.RAST.CDS.5122.
- 2-Oxoglutarate + L-Phenylalanine <=> L-Glutamate + Phenylpyruvate in the cytosol_0. L-Phenylalanine:2-oxoglutarate aminotransferase (EC 2.6.1.1, 2.6.1.5, 2.6.1.57), encoded by (Lelliottia_amnigena_S37_bc37__testmultiplegenomes.RAST.CDS.1305 or Lelliottia_amnigena_S37_bc37__testmultiplegenomes.RAST.CDS.1304) or Lelliottia_amnigena_S37_bc37__testmultiplegenomes.RAST.CDS.4746 or (Lelliottia_amnigena_S37_bc37__testmultiplegenomes.RAST.CDS.304 or Lelliottia_amnigena_S37_bc37__testmultiplegenomes.RAST.CDS.6582 or Lelliottia_amnigena_S37_bc37__testmultiplegenomes.RAST.CDS.932 or Lelliottia_amnigena_S37_bc37__testmultiplegenomes.RAST.CDS.303 or Lelliottia_amnigena_S37_bc37__testmultiplegenomes.RAST.CDS.80 or Lelliottia_amnigena_S37_bc37__testmultiplegenomes.RAST.CDS.288 or Lelliottia_amnigena_S37_bc37__testmultiplegenomes.RAST.CDS.933 or Lelliottia_amnigena_S37_bc37__testmultiplegenomes.RAST.CDS.931 or Lelliottia_amnigena_S37_bc37__testmultiplegenomes.RAST.CDS.3497 or Lelliottia_amnigena_S37_bc37__testmultiplegenomes.RAST.CDS.934 or Lelliottia_amnigena_S37_bc37__testmultiplegenomes.RAST.CDS.6583 or Lelliottia_amnigena_S37_bc37__testmultiplegenomes.RAST.CDS.81 or Lelliottia_amnigena_S37_bc37__testmultiplegenomes.RAST.CDS.79 or Lelliottia_amnigena_S37_bc37__testmultiplegenomes.RAST.CDS.3499).

Subsystem: Phenylalanine metabolism